5-phospho-alpha-D-ribose 1-diphosphate biosynthesis in Corynebacterium marinum DSM 44953

Class: Metabolic intermediate biosynthesis. Proteins placed by automatic annotation (unreviewed entries).

Sub-pathway: 5-phospho-alpha-D-ribose 1-diphosphate from D-ribose 5-phosphate (route I)
Step 1 of 1: ribose-phosphate diphosphokinase (EC 2.7.6.1). Genes: prs (B840_03735, A0A0B6TKB1)
  D-ribose 5-phosphate + ATP = 5-phospho-alpha-D-ribose 1-diphosphate + AMP + H(+) [RHEA:15609]
